Chromatin organisation > post-translational histone modification > histone deacetylation > HD1 histone deacetylase family > class-II histone deacetylase
Zea mays, MapMan bin assignment (PLAZA 5.0)

Identifier: 12.3.2.1.2
Parent bin: Chromatin organisation > post-translational histone modification > histone deacetylation > HD1 histone deacetylase family

Genes assigned to this bin (5):
- LOC100274588 (uncharacterized LOC100274588)
- LOC101027153 (histone deacetylase 10)
- LOC109461487 (uncharacterized LOC109461487)
- LOC541883 (RPD3 histone deacetylase homolog)
- LOC541972 (histone deacetylase)
